Heme biosynthesis in Oceanobacillus iheyensis HTE831

Genome GCF_000011245.1 (Bacilli); 12 of 14 orthologous groups present.

- GlnS, Glutamyl-tRNA synthetase (COG0008; EC 6.1.1.17): OB_RS00640 (WP_011064499.1, 489 aa)
- HemA, Glutamyl-tRNA reductase (COG0373; EC 1.2.1.70): OB_RS10650 (WP_011066465.1, 457 aa)
- HemL, Glutamate-1-semialdehyde aminotransferase (COG0001; EC 5.4.3.8): OB_RS04790 (WP_011065307.1, 432 aa), OB_RS10625 (WP_011066460.1, 428 aa)
- HemB, Delta-aminolevulinic acid dehydratase (porphobilinogen synthase) (COG0113; EC 4.2.1.24): OB_RS10630 (WP_011066461.1, 328 aa)
- HemC, Porphobilinogen deaminase (COG0181; EC 2.5.1.61): OB_RS10640 (WP_011066463.1, 309 aa)
- HemD, Uroporphyrinogen-III synthase (COG1587; EC 4.2.1.75): OB_RS08580 (WP_231847028.1, 267 aa), OB_RS10635 (WP_011066462.1, 252 aa)
- HemE, Uroporphyrinogen-III decarboxylase (COG0407; EC 4.1.1.37): OB_RS06150 (WP_011065567.1, 345 aa)
- HemN, Coproporphyrinogen III oxidase, SAM-dependent (COG0635; EC 1.3.98.3): OB_RS10160 (WP_011066368.1, 391 aa)
- FldA, Protoporphyrinogen IX dehydrogenase (menaquionone) (COG0716; EC 1.3.5.3): OB_RS15745 (WP_081427525.1, 142 aa)
- HemY, Protoporphyrinogen IX oxidase (COG1232; EC 1.3.3.4): OB_RS06160 (WP_011065569.1, 468 aa)
- HemH, Protoheme ferro-lyase (ferrochelatase) (COG0276; EC 4.99.1.1): OB_RS06155 (WP_011065568.1, 312 aa)
- CysG2, Siroheme synthase (precorrin-2 oxidase/ferrochelatase domain) (COG1648; EC 1.3.1.76): OB_RS08575 (WP_011066058.1, 209 aa)
Not found in this genome: HemF (COG0408), HemJ (COG1981)
